Organism: Methylobacterium variabile. Proteins placed by automatic annotation (unreviewed entries).

Member: thymidylate synthase (EC 2.1.1.45). Genes: thyA (VQ02_16010, A0A0J6SRY8)
  dUMP + (6R)-5,10-methylene-5,6,7,8-tetrahydrofolate = 7,8-dihydrofolate + dTMP [RHEA:12104]

Pathway: dTTP biosynthesis (pyrimidine metabolism) in Methylobacterium variabile.
